One subsystem of EMBL GEMs Streptomyces indicus CGMCC 4 5727, a genome-scale metabolic model of Streptomyces indicus CGMCC 4 5727: 89 reactions and 2 genes.
The model file names no subsystems; reactions are grouped by the subsystem or pathway that their identifiers have in BiGG, VMH, KEGG or MetaCyc, so a group may be only a fragment of its pathway.

1. 23cAMP transport via diffusion (extracellular to periplasm)
   2',3'-Cyclic AMP [extracellular space] ⇌ 2',3'-Cyclic AMP [periplasm]

2. 23cCMP transport via diffusion (extracellular to periplasm)
   2',3'-Cyclic CMP [extracellular space] ⇌ 2',3'-Cyclic CMP [periplasm]

3. 23cGMP transport via diffusion (extracellular to periplasm)
   2',3'-Cyclic GMP [extracellular space] ⇌ 2',3'-Cyclic GMP [periplasm]

4. 23cUMP transport via diffusion (extracellular to periplasm)
   2',3'-Cyclic UMP [extracellular space] ⇌ 2',3'-Cyclic UMP [periplasm]

5. Acetate transport via diffusion (extracellular to periplasm)
   Acetate [extracellular space] ⇌ Acetate [periplasm]
   Genes: WP_093611682.1

6. Adenine transport via diffusion (extracellular to periplasm)
   Adenine [extracellular space] ⇌ Adenine [periplasm]

7. L-alanine transport via diffusion (extracellular to periplasm)
   L-Alanine [extracellular space] ⇌ L-Alanine [periplasm]

8. Allantoin transport via diffusion (extracellular to periplasm)
   Allantoin [extracellular space] ⇌ Allantoin [periplasm]

9. AMP transport via diffusion (extracellular to periplasm)
   AMP [extracellular space] ⇌ AMP [periplasm]

10. GlcNAc-anhMurNAc transport via diffusion (extracellular to periplasm)
   N-Acetyl-D-glucosamine(anhydrous)N-Acetylmuramic acid [extracellular space] ⇌ N-Acetyl-D-glucosamine(anhydrous)N-Acetylmuramic acid [periplasm]

11. L-arabinose transport via diffusion (extracellular to periplasm)
   L-Arabinose [extracellular space] ⇌ L-Arabinose [periplasm]

12. L-ascorbate transport via diffusion (extracellular to periplasm)
   L-Ascorbate [extracellular space] ⇌ L-Ascorbate [periplasm]

13. Arsenite transport via diffusion (extracellular to periplasm)
   Arsenite [extracellular space] ⇌ Arsenite [periplasm]

14. Beta-alanine transport via diffusion (extracellular to periplasm)
   Beta-Alanine [extracellular space] ⇌ Beta-Alanine [periplasm]

15. Butanesulfonate transport via diffusion (extracellular to periplasm)
   Butanesulfonate [extracellular space] ⇌ Butanesulfonate [periplasm]
   Genes: WP_093611682.1

16. Butyrate transport via diffusion (extracellular to periplasm)
   Butyrate (n-C4:0) [extracellular space] ⇌ Butyrate (n-C4:0) [periplasm]
   Genes: WP_093611682.1

17. Calcium (Ca+2) transport via diffusion (extracellular to periplasm), EC 3.6.3.8
   Calcium [extracellular space] ⇌ Calcium [periplasm]
   Genes: WP_093611682.1

18. Cadmium (Cd+2) transport via diffusion (extracellular to periplasm)
   Cadmium [extracellular space] ⇌ Cadmium [periplasm]
   Genes: WP_093611682.1

19. Choline transport via diffusion (extracellular to periplasm)
   Choline [extracellular space] ⇌ Choline [periplasm]

20. Chitobiose transport via diffusion (extracellular to periplasm)
   N,N'-diacetylchitobiose [extracellular space] ⇌ N,N'-diacetylchitobiose [periplasm]

21. Cellobiose transport transport via diffusion extracellular to periplasm
   Cellobiose [extracellular space] ⇌ Cellobiose [periplasm]
   Genes: WP_093613377.1

22. Cellobiose transport via permease
   Cellobiose [periplasm] → Cellobiose [cytosol]

23. Chloride (Cl-1) transport via diffusion (extracellular to periplasm)
   Chloride [extracellular space] ⇌ Chloride [periplasm]
   Genes: WP_093611682.1

24. CMP transport via diffusion (extracellular to periplasm)
   CMP [extracellular space] ⇌ CMP [periplasm]

25. CO2 transport via diffusion (extracellular to periplasm)
   CO2 [extracellular space] ⇌ CO2 [periplasm]
   Genes: WP_093611682.1

26. Cobalt (Co+2) transport via diffusion (extracellular to periplasm)
   Co2+ [extracellular space] ⇌ Co2+ [periplasm]
   Genes: WP_093611682.1

27. L-carnitine transport via diffusion (extracellular to periplasm)
   L-Carnitine [extracellular space] ⇌ L-Carnitine [periplasm]

28. Copper (Cu+2) transport via diffusion (extracellular to periplasm)
   Cu2+ [extracellular space] ⇌ Cu2+ [periplasm]
   Genes: WP_093611682.1

29. Copper (Cu+1) transport via diffusion (extracellular to periplasm)
   Cu+ [extracellular space] ⇌ Cu+ [periplasm]
   Genes: WP_093611682.1

30. Cytidine transport via diffusion (extracellular to periplasm)
   Cytidine [extracellular space] ⇌ Cytidine [periplasm]

31. DAMP transport via diffusion (extracellular to periplasm)
   DAMP [extracellular space] ⇌ DAMP [periplasm]

32. D-arabinose transport via diffusion (extracellular to periplasm)
   D Arabinose [extracellular space] ⇌ D Arabinose [periplasm]
   Genes: WP_093613377.1

33. Decanoate transport via diffusion (extracellular to periplasm)
   Decanoate (n-C10:0) [extracellular space] ⇌ Decanoate (n-C10:0) [periplasm]

34. DCMP transport via diffusion (extracellular to periplasm)
   DCMP [extracellular space] ⇌ DCMP [periplasm]

35. DGMP transport via diffusion (extracellular to periplasm)
   DGMP [extracellular space] ⇌ DGMP [periplasm]

36. Deoxyguanosine transport via diffusion (extracellular to periplasm)
   Deoxyguanosine [extracellular space] ⇌ Deoxyguanosine [periplasm]

37. D-serine transport via diffusion (extracellular to periplasm)
   D-Serine [extracellular space] ⇌ D-Serine [periplasm]

38. DTMP transport via diffusion (extracellular to periplasm)
   DTMP [extracellular space] ⇌ DTMP [periplasm]

39. Ethanesulfonate transport via diffusion (extracellular to periplasm)
   Ethanesulfonate [extracellular space] ⇌ Ethanesulfonate [periplasm]
   Genes: WP_093611682.1

40. Ethanol transport via diffusion (extracellular to periplasm)
   Ethanol [extracellular space] ⇌ Ethanol [periplasm]
   Genes: WP_093611682.1

41. Iron (II) transport via diffusion (extracellular to periplasm)
   Fe2+ [extracellular space] ⇌ Fe2+ [periplasm]
   Genes: WP_093611682.1

42. Iron (III) transport via diffusion (extracellular to periplasm)
   Fe3+ [extracellular space] ⇌ Fe3+ [periplasm]
   Genes: WP_093611682.1

43. Formate transport via diffusion (extracellular to periplasm)
   Formate [extracellular space] ⇌ Formate [periplasm]
   Genes: WP_093611682.1

44. D-glucuronat transport via diffusion (extracellular to periplasm)
   D-Glucuronate [extracellular space] ⇌ D-Glucuronate [periplasm]
   Genes: WP_093611682.1

45. Glycine betaine transport via diffusion (extracellular to periplasm)
   Glycine betaine [extracellular space] ⇌ Glycine betaine [periplasm]

46. Glycerol transport via diffusion (extracellular to periplasm)
   Glycerol [extracellular space] ⇌ Glycerol [periplasm]
   Genes: WP_093611682.1

47. Glycine transport via diffusion (extracellular to periplasm)
   Glycine [extracellular space] ⇌ Glycine [periplasm]

48. GMP transport via diffusion (extracellular to periplasm)
   GMP [extracellular space] ⇌ GMP [periplasm]

49. Guanosine transport via diffusion (extracellular to periplasm)
   Guanosine [extracellular space] ⇌ Guanosine [periplasm]

50. H2O transport via diffusion (extracellular to periplasm)
   H2O [extracellular space] ⇌ H2O [periplasm]
   Genes: WP_093611682.1 (can also be spontaneous)

51. Hydrogen transport via diffusion (extracellular to periplasm)
   H2 [extracellular space] ⇌ H2 [periplasm]
   Genes: WP_093611682.1

52. 3-(3-hydroxyphenyl)propionate transport via diffusion (extracellular to periplasm)
   3-(3-hydroxy-phenyl)propionate [extracellular space] ⇌ 3-(3-hydroxy-phenyl)propionate [periplasm]

53. Proton transport via diffusion (extracellular to periplasm)
   H+ [extracellular space] ⇌ H+ [periplasm]
   Genes: WP_093611682.1

54. Hypoxanthine transport via diffusion (extracellular to periplasm)
   Hypoxanthine [extracellular space] ⇌ Hypoxanthine [periplasm]
   Genes: WP_093611682.1

55. L-isoleucine transport via diffusion (extracellular to periplasm)
   L-Isoleucine [extracellular space] ⇌ L-Isoleucine [periplasm]
   Genes: WP_093611682.1

56. IMP transport via diffusion (extracellular to periplasm)
   IMP [extracellular space] ⇌ IMP [periplasm]

57. Isethionate transport via diffusion (extracellular to periplasm)
   Isethionic acid [extracellular space] ⇌ Isethionic acid [periplasm]
   Genes: WP_093611682.1

58. Potassium transport via diffusion (extracellular to periplasm)
   Potassium [extracellular space] ⇌ Potassium [periplasm]
   Genes: WP_093611682.1

59. L-leucine transport via diffusion (extracellular to periplasm)
   L-Leucine [extracellular space] ⇌ L-Leucine [periplasm]
   Genes: WP_093611682.1

60. L-lysine transport via diffusion (extracellular to periplasm)
   L-Lysine [extracellular space] ⇌ L-Lysine [periplasm]
   Genes: WP_093611682.1

61. Methanol transport via diffusion (extracellular to periplasm)
   Methanol [extracellular space] ⇌ Methanol [periplasm]
   Genes: WP_093611682.1

62. Magnesium (Mg+2) transport via diffusion (extracellular to periplasm)
   Magnesium [extracellular space] ⇌ Magnesium [periplasm]
   Genes: WP_093611682.1

63. Manganese (Mn+2) transport via diffusion (extracellular to periplasm)
   Mn2+ [extracellular space] ⇌ Mn2+ [periplasm]
   Genes: WP_093611682.1

64. Methanesulfonate transport via diffusion (extracellular to periplasm)
   Methanesulfonate [extracellular space] ⇌ Methanesulfonate [periplasm]
   Genes: WP_093611682.1

65. Sodium transport via diffusion (extracellular to periplasm)
   Sodium [extracellular space] ⇌ Sodium [periplasm]
   Genes: WP_093611682.1

66. Ammonia transport via diffusion (extracellular to periplasm)
   Ammonium [extracellular space] ⇌ Ammonium [periplasm]
   Genes: WP_093611682.1 (can also be spontaneous)

67. Nickel transport via diffusion (extracellular to periplasm)
   Nickel [extracellular space] ⇌ Nickel [periplasm]
   Genes: WP_093611682.1

68. Nitrite transport via diffusion (extracellular to periplasm)
   Nitrite [extracellular space] ⇌ Nitrite [periplasm]
   Genes: WP_093611682.1

69. Nitrate transport via diffusion (extracellular to periplasm)
   Nitrate [extracellular space] ⇌ Nitrate [periplasm]
   Genes: WP_093611682.1

70. Octanoate transport via diffusion (extracellular to periplasm)
   Octanoate (n-C8:0) [extracellular space] ⇌ Octanoate (n-C8:0) [periplasm]

71. L-phenylalanine transport via diffusion (extracellular to periplasm)
   L-Phenylalanine [extracellular space] ⇌ L-Phenylalanine [periplasm]

72. Phosphate transport via diffusion (extracellular to periplasm)
   Phosphate [extracellular space] ⇌ Phosphate [periplasm]
   Genes: WP_093611682.1

73. Propionate transport via diffusion
   Propionate (n-C3:0) [extracellular space] ⇌ Propionate (n-C3:0) [periplasm]
   Genes: WP_093611682.1

74. L-Prolinylglycine transport via diffusion (extracellular to periplasm)
   L-Prolinylglycine [extracellular space] ⇌ L-Prolinylglycine [periplasm]

75. Pyruvate transport via diffusion (extracellular to periplasm)
   Pyruvate [extracellular space] ⇌ Pyruvate [periplasm]
   Genes: WP_093611682.1

76. Raffinose transport transport via diffusion extracellular to periplasm
   Raffinose [extracellular space] ⇌ Raffinose [periplasm]
   Genes: WP_093613377.1

77. Ribose transport via diffusion (extracellular to periplasm)
   D-Ribose [extracellular space] ⇌ D-Ribose [periplasm]

78. Salicin transport transport via diffusion extracellular to periplasm
   Salicin [extracellular space] ⇌ Salicin [periplasm]
   Genes: WP_093613377.1

79. Shikimate transport via diffusion (extracellular to periplasm)
   Shikimate [extracellular space] ⇌ Shikimate [periplasm]

80. Sulfate transport via diffusion (extracellular to periplasm)
   Sulfate [extracellular space] ⇌ Sulfate [periplasm]
   Genes: WP_093611682.1

81. Sulfoaceate transport via diffusion (extracellular to periplasm)
   Sulfoacetate [extracellular space] ⇌ Sulfoacetate [periplasm]
   Genes: WP_093611682.1

82. D-tartrate transport via diffusion (extracellular to periplasm)
   D-tartrate [extracellular space] ⇌ D-tartrate [periplasm]

83. Taurine transport via diffusion (extracellular to periplasm)
   Taurine [extracellular space] ⇌ Taurine [periplasm]
   Genes: WP_093611682.1

84. L-tryptophan transport via diffusion (extracellular to periplasm)
   L-Tryptophan [extracellular space] ⇌ L-Tryptophan [periplasm]

85. UMP transport via diffusion (extracellular to periplasm)
   UMP [extracellular space] ⇌ UMP [periplasm]

86. Uracil transport via diffusion (extracellular to periplasm)
   Uracil [extracellular space] ⇌ Uracil [periplasm]

87. L-valine transport via diffusion (extracellular to periplasm)
   L-Valine [extracellular space] ⇌ L-Valine [periplasm]
   Genes: WP_093611682.1

88. XMP transport via diffusion (extracellular to periplasm)
   Xanthosine 5'-phosphate [extracellular space] ⇌ Xanthosine 5'-phosphate [periplasm]

89. Zinc (Zn+2) transport via diffusion (extracellular to periplasm)
   Zinc [extracellular space] ⇌ Zinc [periplasm]
   Genes: WP_093611682.1

Subsystem: Transport, Outer Membrane Porin